EPOP: predicted functional interactions
Reactome functional interaction network. Organism: Homo sapiens.

EPOP has a predicted functional interaction (classifier score) with EZH2 (0.91), MTF2 (0.91).